Pathway: alpha-Linolenic acid metabolism - Streptomyces hundungensis
KEGG pathway shun00592
Organism: Streptomyces hundungensis (Prokaryotes > Bacteria > Actinomycetota > Streptomyces)
Projected from a reference pathway through KEGG orthologs, so not all of it need apply to this organism.
Class: Metabolism > Lipid metabolism

## Reactions
* 3-Oxo-OPC8-CoA => OPC6-CoA. OPC6-CoA + Acetyl-CoA <=> CoA + 3-Oxo-OPC8-CoA (R07891, EC 2.3.1.16). Catalysed by acetyl-CoA acyltransferase: paaJ (DWB77_01848), fadA5_1 (DWB77_05377), pcaF_2 (DWB77_05397), fadA5_2 (DWB77_05709).
* 3-Oxo-OPC6-CoA => OPC4-CoA. OPC4-CoA + Acetyl-CoA <=> CoA + 3-Oxo-OPC6-CoA (R07895, EC 2.3.1.16). Catalysed by acetyl-CoA acyltransferase: paaJ, fadA5_1, pcaF_2, fadA5_2.
* 3-Oxo-OPC4-CoA => (+)-7-Isojasmonic acid CoA. (+)-7-Isojasmonic acid CoA + Acetyl-CoA <=> CoA + 3-Oxo-OPC4-CoA (R07899, EC 2.3.1.16). Catalysed by acetyl-CoA acyltransferase: paaJ, fadA5_1, pcaF_2, fadA5_2.
